A KEGG organism pathway
Organism: Kribbella qitaiheensis (Prokaryotes > Bacteria > Actinomycetota > Kribbella)
Genes are placed on KEGG's reference pathway by orthology. The organism may not use every step.

## Reaction sequence 1
Step 1: Acetyl-CoA <=> Acetyl phosphate. Acetyl-CoA + Orthophosphate <=> CoA + Acetyl phosphate (R00230, EC 2.3.1.8). Catalysed by phosphate acetyltransferase: F1D05_02520.
Step 2: Acetyl phosphate <=> Acetate. ATP + Acetate <=> ADP + Acetyl phosphate (R00315, EC 2.7.2.1). Catalysed by acetate kinase: F1D05_02525.

## Further reactions
L-Glutamate => 2-Oxoglutarate. L-Glutamate + NAD+ + H2O <=> 2-Oxoglutarate + Ammonia + NADH + H+ (R00243, EC 1.4.1.2). Catalysed by glutamate dehydrogenase: F1D05_28095.
Taurine => 5-L-Glutamyl-taurine. (5-L-Glutamyl)-peptide + Taurine <=> Peptide + 5-L-Glutamyl-taurine (R01687, EC 2.3.2.2). Catalysed by gamma-glutamyltranspeptidase / glutathione hydrolase: F1D05_03865, ggt (F1D05_05815), F1D05_08310.
L-Alanine <=> Pyruvate. L-Alanine + NAD+ + H2O <=> Pyruvate + Ammonia + NADH + H+ (R00396, EC 1.4.1.1). Catalysed by alanine dehydrogenase: ald (F1D05_08080).

The pathway described above: Taurine and hypotaurine metabolism - Kribbella qitaiheensis
KEGG pathway kqi00430
Class: Metabolism > Metabolism of other amino acids

## Modules complete in this genome
Phosphate acetyltransferase-acetate kinase pathway, acetyl-CoA => acetate (M00579)
